# SNARE interactions in vesicular transport - Podospora anserina
KEGG pathway pan04130
Organism: Podospora anserina (Eukaryotes > Fungi > Ascomycetes > Sordariomycetes)
Derived from the reference map by orthology, which does not show that the pathway is active here.
Class: Genetic Information Processing > Folding, sorting and degradation

Interactions and regulation (reference wiring, genes placed by orthology)
* PODANSg3929 [VAMP4] activates PODANSg2404 [STX1B_2_3]/PODANSg8824 [STX1B_2_3].
* PODANSg3929 [VAMP4] activates the complex of PODANSg9092 [STX16] + PODANSg5801 [VTI1].
* PODANSg5082 [YKT6] activates the complex of PODANSg5801 [VTI1] + PODANSg6379 [STX8]/PODANSg4762 [VAM7].
* PODANSg3161 [BET1]/PODANSg6537 [BET1] activates the complex of PODANSg8371 [SEC22] + PODANSg269 [GOSR2] + PODANSg078 [STX5].
* PODANSg8371 [SEC22] activates PODANSg10052 [SEC20].

Genes
* PODANSg2404: hypothetical protein [K08486]
* PODANSg8824: hypothetical protein [K08486]
* PODANSg9092: hypothetical protein [K08489]
* PODANSg078: hypothetical protein [K08490]
* PODANSg5801: hypothetical protein [K08493]
* PODANSg2065: hypothetical protein [K08495]
* PODANSg269: hypothetical protein [K08496]
* PODANSg10052: hypothetical protein [K08497]
* PODANSg6379: hypothetical protein [K08501]
* PODANSg4762: hypothetical protein [K08502]
* PODANSg3161: hypothetical protein [K08504]
* PODANSg6537: hypothetical protein [K08504]
* PODANSg3929: hypothetical protein [K08513]
* PODANSg7125: hypothetical protein [K08515]
* PODANSg5082: hypothetical protein [K08516]
* PODANSg8371: hypothetical protein [K08517]
